Csa04g063330 targets
Camelina sativa, PlantRegMap

Method: promoter motif matches that lie in conserved elements or pass the FunTFBS conservation filter

Targets with a functional binding site (FunTFBS) (60):
Csa01g001090 Csa01g001100 Csa01g018010 Csa01g037940 Csa02g062280 Csa02g076260 Csa02g076270 Csa03g001360 Csa03g014630 Csa03g022540 Csa04g030940 Csa04g037090 Csa04g051800 Csa05g034670 Csa05g092730 Csa06g021590 Csa06g025470 Csa06g027950 Csa07g004020 Csa07g008710 Csa07g011620 Csa08g005100 Csa08g014350 Csa08g017500 Csa08g024150
Csa09g001300 Csa09g001310 Csa09g058290 Csa09g071580 Csa10g038630 Csa11g018680 Csa11g039960 Csa11g082910 Csa11g104480 Csa12g026240 Csa12g036790 Csa12g069480 Csa13g006840 Csa13g016990 Csa13g027730 Csa13g034300 Csa13g055660 Csa14g024000 Csa14g061750 Csa15g019960 Csa15g057210 Csa16g004040 Csa16g005610 Csa16g014880 Csa17g019640
Csa17g024470 Csa17g091910 Csa18g002010 Csa18g022210 Csa18g033220 Csa18g042050 Csa18g042060 Csa19g022190 Csa20g021480 Csa20g051670
